Gluconeogenesis in Pseudoduganella dura

Class: Carbohydrate biosynthesis. Proteins placed by automatic annotation (unreviewed entries).

Member: phosphoenolpyruvate carboxykinase (GTP) (EC 4.1.1.32). Genes: pckG (GJV26_14735, A0A6I3XBK4)
  oxaloacetate + GTP = phosphoenolpyruvate + GDP + CO2 [RHEA:10388]
Member: pyruvate, water dikinase (EC 2.7.9.2). Genes: ppsA (GJV26_25475, A0A6I3XPR2)
  pyruvate + ATP + H2O = phosphoenolpyruvate + AMP + phosphate + 2 H(+) [RHEA:11364]
Member: glucose-6-phosphate isomerase (EC 5.3.1.9). Genes: pgi (GJV26_20190, A0A6I3XCU9)
  alpha-D-glucose 6-phosphate = beta-D-fructose 6-phosphate [RHEA:11816]
Member: triose-phosphate isomerase (EC 5.3.1.1). Genes: tpiA (GJV26_22015, A0A6I3XN32)
  D-glyceraldehyde 3-phosphate = dihydroxyacetone phosphate [RHEA:18585]
